Organism: Chara braunii
Source: MapMan bin assignment (PLAZA 5.0)

Genes assigned to this bin (1):
- CBR_g31987

MapMan bin: RNA biosynthesis > RNA polymerase II-dependent transcription > transcription co-activation > MEDIATOR complex > tail module > component MED16
Identifier: 15.3.4.4.3.6
Parent bin: RNA biosynthesis > RNA polymerase II-dependent transcription > transcription co-activation > MEDIATOR complex > tail module
